# RNA processing > RNA 3'-end processing > snRNA maturation > DSP snRNA processing complex > nuclease component CPSF73-I

Organism: Durio zibethinus
Source: MapMan bin assignment (PLAZA 5.0)

Genes assigned to this bin (2):
- Duzib132G0735
- Duzib052G0396

Identifier: 16.3.2.1.5
Parent bin: RNA processing > RNA 3'-end processing > snRNA maturation > DSP snRNA processing complex
